Thiamine biosynthesis in Siansivirga zeaxanthinifaciens CC-SAMT-1

Genome GCF_000941055.1 (Bacteroidota); 2 of 11 orthologous groups present.

- ThiL, Thiamine monophosphate kinase (COG0611; EC 2.7.4.16): AW14_RS02500 (WP_044637377.1, 348 aa)
- ThiN, Thiamine pyrophosphokinase (COG1564; EC 2.7.6.2): AW14_RS00925 (WP_044637095.1, 204 aa)
Not found in this genome: ThiC (COG0422), ThiD (COG0351), ThiS (COG2104), ThiE (COG0352), ThiI (COG0301), ThiG (COG2022), ThiH (COG1060), ThiM (COG2145), ThiR (COG1992)
